Glycine and Serine Metabolism in Nitrosomonas halophila Nm1
Subsystem of EMBL GEMs Nitrosomonas halophila Nm1, a genome-scale metabolic model of Nitrosomonas halophila Nm1. It holds 7 reactions and 10 genes.
The model file names no subsystems; reactions are grouped by the subsystem or pathway that their identifiers have in BiGG, VMH, KEGG or MetaCyc, so a group may be only a fragment of its pathway.

reaction | equation | compartment | EC | gene rule | PMID
GLYCK2: Glycerate kinase | ATP + (R)-Glycerate => D-Glycerate 2-phosphate + ADP + H+ | cytosol | 2.7.1.31 | WP_090412266.1 | -
PGCD: Phosphoglycerate dehydrogenase | 3-Phospho-D-glycerate + NAD+ => 3-Phosphohydroxypyruvate + H+ + NADH | cytosol | 1.1.1.95 | WP_090411941.1 or WP_090414927.1 | -
PSERT: Phosphoserine transaminase | 3-Phosphohydroxypyruvate + L-Glutamate => 2-Oxoglutarate + O-Phospho-L-serine | cytosol | 2.6.1.52 | WP_090411940.1 | -
PSP_L: Phosphoserine phosphatase (L-serine) | H2O + O-Phospho-L-serine => Phosphate + L-Serine | cytosol | 3.1.3.3 | WP_090413752.1 or WP_090414070.1 | -
GHMT2r: Glycine hydroxymethyltransferase, reversible | L-Serine + 5,6,7,8-Tetrahydrofolate <=> Glycine + H2O + 5,10-Methylenetetrahydrofolate | cytosol | 2.1.2.1 | WP_090411297.1 | -
GLYAT: Glycine C-acetyltransferase | Acetyl-CoA + Glycine <=> L-2-Amino-3-oxobutanoate + CoA | cytosol | 2.3.1.37 | WP_090413191.1 | -
SERD_L: L-serine deaminase | L-Serine => Ammonium + Pyruvate | cytosol | 4.3.1.19 | WP_090412383.1 or WP_090413824.1 | -